A KEGG organism pathway
Organism: Thermodesulfobium narugense (Prokaryotes > Bacteria > Thermodesulfobiota > Thermodesulfobium)
Projected from a reference pathway through KEGG orthologs, so not all of it need apply to this organism.
Only part of this genome's gene assignments is listed here.

Genes:
- Thena_0354: Glycine hydroxymethyltransferase [K00600; EC 2.1.2.1]
- Thena_0905: 5-formyltetrahydrofolate cyclo-ligase [K01934; EC 6.3.3.2]

The pathway described above: Folate transport and metabolism - Thermodesulfobium narugense
KEGG pathway tnr04981
Class: Organismal Systems > Digestive system
